# Tyrosine metabolism - Halopseudomonas sp. SMJS2
KEGG pathway hasm00350
Organism: Halopseudomonas sp. SMJS2 (Prokaryotes > Bacteria > other Gammaproteobacteria > Halopseudomonas)
Genes are placed on KEGG's reference pathway by orthology. The organism may not use every step.
Class: Metabolism > Amino acid metabolism

Reactions
L-Tyrosine <=> 3-(4-Hydroxyphenyl)pyruvate. L-Tyrosine + 2-Oxoglutarate <=> 3-(4-Hydroxyphenyl)pyruvate + L-Glutamate (R00734, EC 2.6.1.57, 2.6.1.9). Catalysed by histidinol-phosphate aminotransferase: hisC (QAO71_03230); aromatic-amino-acid transaminase: QAO71_07625.
Succinate semialdehyde => Succinate. Succinate semialdehyde + NAD+ + H2O <=> Succinate + NADH + H+ (R00713, EC 1.2.1.16). Catalysed by succinate-semialdehyde dehydrogenase / glutarate-semialdehyde dehydrogenase: QAO71_09765, gabD (QAO71_15600).
Succinate semialdehyde => Succinate. Succinate semialdehyde + NADP+ + H2O <=> Succinate + NADPH + H+ (R00714, EC 1.2.1.16, 1.2.1.79). Catalysed by succinate-semialdehyde dehydrogenase / glutarate-semialdehyde dehydrogenase: QAO71_09765, gabD.
